(R)-pantothenate biosynthesis in Campylobacter avium LMG 24591

Class: Cofactor biosynthesis. Proteins placed by automatic annotation (unreviewed entries).

Sub-pathway: (R)-pantoate from 3-methyl-2-oxobutanoate
Step 1 of 2: 3-methyl-2-oxobutanoate hydroxymethyltransferase (EC 2.1.2.11). Genes: panB (CAV_0984, A0A222MYL2)
  (6R)-5,10-methylene-5,6,7,8-tetrahydrofolate + 3-methyl-2-oxobutanoate + H2O = 2-dehydropantoate + (6S)-5,6,7,8-tetrahydrofolate [RHEA:11824]

Sub-pathway: beta-alanine from L-aspartate
Step 1 of 1: aspartate 1-decarboxylase (EC 4.1.1.11). Genes: panD (CAV_0982, A0A222MY48)
  L-aspartate + H(+) = beta-alanine + CO2 [RHEA:19497]

Sub-pathway: (R)-pantothenate from (R)-pantoate and beta-alanine
Step 1 of 1: pantoate--beta-alanine ligase (AMP-forming) (EC 6.3.2.1). Genes: panC (CAV_0983, A0A222MXR9)
  (R)-pantoate + beta-alanine + ATP = (R)-pantothenate + AMP + diphosphate + H(+) [RHEA:10912]
